Purine salvage in Lachnoclostridium phytofermentans ISDg

Genome GCF_000018685.1 (Clostridia); 4 of 5 orthologous groups present.

- DeoD, Purine-nucleoside phosphorylase (COG0813; EC 2.4.2.1): CPHY_RS04030 (WP_012198782.1, 238 aa)
  (1) a purine D-ribonucleoside + phosphate = a purine nucleobase + alpha-D-ribose 1-phosphate. (2) a purine 2'-deoxy-D-ribonucleoside + phosphate = a purine nucleobase + 2-deoxy-alpha-D-ribose 1-phosphate
- XapA, Purine nucleoside phosphorylase (COG0005; EC 2.4.2.1): CPHY_RS03275 (WP_041703891.1, 271 aa), CPHY_RS10515 (WP_012200054.1, 286 aa)
  (1) a purine D-ribonucleoside + phosphate = a purine nucleobase + alpha-D-ribose 1-phosphate. (2) a purine 2'-deoxy-D-ribonucleoside + phosphate = a purine nucleobase + 2-deoxy-alpha-D-ribose 1-phosphate
- Apt, Adenine/guanine phosphoribosyltransferases (COG0503; EC 2.4.2.7): CPHY_RS02985 (WP_012198578.1, 174 aa), CPHY_RS17510 (WP_012201383.1, 194 aa)
  AMP + diphosphate = 5-phospho-alpha-D-ribose 1-diphosphate + adenine
- HptA, Hypoxanthine-guanine phosphoribosyltransferase (COG0634; EC 2.4.2.8): CPHY_RS00805 (WP_012198172.1, 174 aa)
  IMP + diphosphate = hypoxanthine + 5-phospho-alpha-D-ribose 1-diphosphate
Not found in this genome: Hpt1 (COG2236)
